Organism: Cardiobacterium hominis ATCC 15826. Proteins placed by automatic annotation (unreviewed entries).

Sub-pathway: malonyl-CoA from acetyl-CoA
Step 1 of 1: biotin carboxylase (EC 6.3.4.14). Genes: accC (HMPREF0198_0783, C8N8F6)
  N(6)-biotinyl-L-lysyl-[protein] + hydrogencarbonate + ATP = N(6)-carboxybiotinyl-L-lysyl-[protein] + ADP + phosphate + H(+) [RHEA:13501]
Step 1 of 1: acetyl-CoA carboxytransferase (EC 2.1.3.15). Genes: accA (HMPREF0198_0281, C8N705), accD (HMPREF0198_1332, C8NA04)
  N(6)-carboxybiotinyl-L-lysyl-[protein] + acetyl-CoA = N(6)-biotinyl-L-lysyl-[protein] + malonyl-CoA [RHEA:54728]

Pathway: malonyl-CoA biosynthesis (lipid metabolism) in Cardiobacterium hominis ATCC 15826.
